# Acarbose and validamycin biosynthesis - Virgibacillus sp. 6R
KEGG pathway vig00525
Organism: Virgibacillus sp. 6R (Prokaryotes > Bacteria > Bacilli > Virgibacillus)
The steps and any description are KEGG's general ones. This genome's genes are matched to them by orthology.
Class: Metabolism > Biosynthesis of other secondary metabolites

## Reactions
- D-Glucose 1-phosphate => dTDP-glucose. dTTP + D-Glucose 1-phosphate <=> Diphosphate + dTDP-glucose (R02328, EC 2.7.7.24). Catalysed by glucose-1-phosphate thymidylyltransferase: BKP57_16845.
- dTDP-glucose => dTDP-4-oxo-6-deoxy-D-glucose. dTDP-glucose <=> dTDP-4-oxo-6-deoxy-D-glucose + H2O (R06513, EC 4.2.1.46). Catalysed by dTDP-glucose 4,6-dehydratase: BKP57_16840.
